ABC transporters - Prosthecochloris sp. GSB1
KEGG pathway pros02010
Organism: Prosthecochloris sp. GSB1 (Prokaryotes > Bacteria > Chlorobiota > Prosthecochloris)
The steps and any description are KEGG's general ones. This genome's genes are matched to them by orthology.
Class: Environmental Information Processing > Membrane transport

The ATP-binding cassette (ABC) transporters form one of the largest known protein families, and are widespread in bacteria, archaea, and eukaryotes. They couple ATP hydrolysis to active transport of a wide variety of substrates such as ions, sugars, lipids, sterols, peptides, proteins, and drugs. The structure of a prokaryotic ABC transporter usually consists of three components; typically two integral membrane proteins each having six transmembrane segments, two peripheral proteins that bind and hydrolyze ATP, and a periplasmic (or lipoprotein) substrate-binding protein. Many of the genes for the three components form operons as in fact observed in many bacterial and archaeal genomes. On the other hand, in a typical eukaryotic ABC transporter, the membrane spanning protein and the ATP-binding protein are fused, forming a multi-domain protein with the membrane-spanning domain (MSD) and the nucleotide-binding domain (NBD).

[Interactions and regulation (reference wiring, genes placed by orthology)]
- Orthophosphate is linked to the complex of pstB + pstA + CHL67_06510 [pstC] + CHL67_06515 [pstS] (relation type not given).
- Capsular polysaccharide is linked to the complex of CHL67_01585 [kpsM] + CHL67_01590 [kpsT] + CHL67_01580 [kpsE] (relation type not given).
- Molybdate is linked to the complex of CHL67_02325 [modC] + modB/CHL67_07945 [modB] + modA (relation type not given).
- Lipoprotein is linked to the complex of CHL67_03380 [lolD]/CHL67_09575 [lolD] + CHL67_02135 [lolC_E_F] group (CHL67_02135 [lolC_E_F], CHL67_06040 [lolC_E_F], CHL67_06045 [lolC_E_F], CHL67_08940 [lolC_E_F]) + CHL67_02135 [lolC_E_F] group (relation type not given).
- Lipopolysaccharide is linked to the complex of lptB + CHL67_09750 [lptG] + CHL67_07180 [lptF] (relation type not given).
- Phospholipid is linked to the complex of CHL67_02760 [mlaF] + CHL67_02765 [mlaE] + CHL67_02755 [mlaD] (relation type not given).
- Adenosine/Inosine/Uridine is linked to the complex of CHL67_06245 [bmpA] + CHL67_09300 [nupC] + CHL67_05445 [nupA] + CHL67_05440 [nupB] (relation type not given).
- Zinc cation is linked to the complex of CHL67_00935 [znuC] + CHL67_00940 [znuB] + CHL67_00930 [znuA] (relation type not given).
- Cobalt ion is linked to the complex of cbiQ + CHL67_04745 [cbiM] + CHL67_04730 [cbiO] (relation type not given).
- Nickel is linked to the complex of cbiQ + CHL67_04745 [cbiM] + CHL67_04730 [cbiO] + CHL67_04750 [cbiK] (relation type not given).

[Genes]
- modA (CHL67_02310): molybdate ABC transporter substrate-binding protein [K02020]
- modA (CHL67_07940): molybdate ABC transporter substrate-binding protein [K02020]
- modB (CHL67_02320): molybdate ABC transporter permease subunit [K02018]
- CHL67_07945: molybdate ABC transporter permease subunit [K02018]
- CHL67_02325: molybdenum ABC transporter ATP-binding protein [K02017; EC 7.3.2.5]
- CHL67_02755: mammalian cell entry protein [K02067]
- CHL67_02765: ABC transporter permease [K02066]
- CHL67_02760: ABC transporter ATP-binding protein [K02065]
- CHL67_06245: BMP family ABC transporter substrate-binding protein [K07335]
- CHL67_05440: ABC transporter permease [K23535]
- CHL67_09300: ABC transporter permease [K23536]
- CHL67_05445: ABC transporter [K23537]
- CHL67_06515: phosphate-binding protein [K02040]
- CHL67_06510: phosphate ABC transporter permease [K02037]
- pstA (CHL67_06505): phosphate ABC transporter, permease protein PstA [K02038]
- pstB (CHL67_06500): phosphate ABC transporter ATP-binding protein [K02036; EC 7.3.2.1]
- CHL67_00930: ABC transporter substrate-binding protein [K09815]
- CHL67_00940: hypothetical protein [K09816]
- CHL67_00935: ABC transporter [K09817; EC 7.2.2.20]
- CHL67_04745: cobalamin biosynthesis protein CbiM [K02007]
- cbiQ (CHL67_04735): cobalt ECF transporter T component CbiQ [K02008]
- CHL67_04730: ABC transporter [K02006]
- CHL67_04750: ATP-dependent DNA ligase [K10094]
- CHL67_04740: hypothetical protein [K16915]
- CHL67_01580: hypothetical protein [K10107]
- CHL67_01585: sugar ABC transporter permease [K09688]
- CHL67_01590: ATP-binding protein [K09689; EC 7.6.2.12]
- CHL67_02135: ABC transporter permease [K09808]
- CHL67_06040: ABC transporter permease [K09808]
- CHL67_06045: hypothetical protein [K09808]
- CHL67_08940: permease [K09808]
- CHL67_03380: lipoprotein-releasing system ATP-binding protein LolD [K09810; EC 7.6.2.-]
- CHL67_09575: lipoprotein-releasing system ATP-binding protein LolD [K09810; EC 7.6.2.-]
- CHL67_07180: permease [K07091]
- CHL67_09750: LPS export ABC transporter permease LptG [K11720]
- lptB (CHL67_10290): LPS export ABC transporter ATP-binding protein [K06861; EC 7.5.2.5]
- CHL67_02705: cell division protein FtsX [K09811]
- CHL67_03135: cell division ATP-binding protein FtsE [K09812]
- CHL67_01930: ABC transporter [K11085; EC 7.5.2.6]
- CHL67_03275: ABC transporter [K18889]
- CHL67_02140: antibiotic ABC transporter ATP-binding protein [K18890]
- CHL67_08275: type I secretion system permease/ATPase [K12536]
- CHL67_08280: type I secretion system permease/ATPase [K12536]
- cydC (CHL67_08100): thiol reductant ABC exporter subunit CydC [K16012]
- cydD (CHL67_08095): thiol reductant ABC exporter subunit CydD [K16013]
